Organism: Hymenochirus curtipes. Proteins placed by automatic annotation (unreviewed entries).

Member: glycine hydroxymethyltransferase (EC 2.1.2.1). Genes: G5E270
  (6R)-5,10-methylene-5,6,7,8-tetrahydrofolate + glycine + H2O = (6S)-5,6,7,8-tetrahydrofolate + L-serine [RHEA:15481]

Pathway: tetrahydrofolate interconversion (one-carbon metabolism) in Hymenochirus curtipes.
